Amino sugar and nucleotide sugar metabolism - Kribbella flavida
KEGG pathway kfl00520
Organism: Kribbella flavida (Prokaryotes > Bacteria > Actinomycetota > Kribbella)
Projected from a reference pathway through KEGG orthologs, so not all of it need apply to this organism.
Class: Metabolism > Glycan biosynthesis and metabolism

## UDP-MurNAc biosynthesis, Fru-6P => UDP-MurNAc (module M00995, complete in this genome)
Step 1: D-Fructose 6-phosphate => D-Glucosamine 6-phosphate. L-Glutamine + D-Fructose 6-phosphate <=> L-Glutamate + D-Glucosamine 6-phosphate (R00768, EC 2.6.1.16). Catalysed by glutamine---fructose-6-phosphate transaminase (isomerizing): Kfla_5013, Kfla_6720.
Step 2: D-Glucosamine 6-phosphate <=> alpha-D-Glucosamine 1-phosphate. alpha-D-Glucosamine 1-phosphate <=> D-Glucosamine 6-phosphate (R02060, EC 5.4.2.10). Catalysed by phosphoglucosamine mutase: Kfla_6085.
Step 3: alpha-D-Glucosamine 1-phosphate => N-Acetyl-alpha-D-glucosamine 1-phosphate. Acetyl-CoA + alpha-D-Glucosamine 1-phosphate <=> CoA + N-Acetyl-alpha-D-glucosamine 1-phosphate (R05332, EC 2.3.1.157). Catalysed by bifunctional UDP-N-acetylglucosamine pyrophosphorylase / glucosamine-1-phosphate N-acetyltransferase: Kfla_5708.
Step 4: N-Acetyl-alpha-D-glucosamine 1-phosphate => UDP-N-acetyl-alpha-D-glucosamine. UTP + N-Acetyl-alpha-D-glucosamine 1-phosphate <=> Diphosphate + UDP-N-acetyl-alpha-D-glucosamine (R00416, EC 2.7.7.23). Catalysed by bifunctional UDP-N-acetylglucosamine pyrophosphorylase / glucosamine-1-phosphate N-acetyltransferase: Kfla_5708.
Step 5: UDP-N-acetyl-alpha-D-glucosamine => UDP-N-acetyl-3-(1-carboxyvinyl)-D-glucosamine. Phosphoenolpyruvate + UDP-N-acetyl-alpha-D-glucosamine <=> UDP-N-acetyl-3-(1-carboxyvinyl)-D-glucosamine + Orthophosphate (R00660, EC 2.5.1.7). Catalysed by UDP-N-acetylglucosamine 1-carboxyvinyltransferase: Kfla_2498, Kfla_5039.
Step 6: UDP-N-acetyl-3-(1-carboxyvinyl)-D-glucosamine => UDP-N-acetylmuramate. UDP-N-acetylmuramate + NAD+ <=> UDP-N-acetyl-3-(1-carboxyvinyl)-D-glucosamine + NADH + H+ (R03191, EC 1.3.1.98). Catalysed by UDP-N-acetylmuramate dehydrogenase: Kfla_6181. Alternatively: UDP-N-acetylmuramate + NADP+ <=> UDP-N-acetyl-3-(1-carboxyvinyl)-D-glucosamine + NADPH + H+ (R03192, EC 1.3.1.98). Catalysed by UDP-N-acetylmuramate dehydrogenase: Kfla_6181.

## UDP-Glc biosynthesis, Glc => UDP-Glc (module M00549, complete in this genome)
Step 1: alpha-D-Glucose => alpha-D-Glucose 6-phosphate. ATP + alpha-D-Glucose <=> ADP + alpha-D-Glucose 6-phosphate (R01786, EC 2.7.1.2). Catalysed by glucokinase: Kfla_0661, Kfla_2585, Kfla_2820, Kfla_2821, Kfla_5879.
Step 2: alpha-D-Glucose 6-phosphate <=> D-Glucose 1-phosphate. D-Glucose 1-phosphate <=> alpha-D-Glucose 6-phosphate (R00959, EC 5.4.2.2). Catalysed by phosphoglucomutase: Kfla_4582.
Step 3: D-Glucose 1-phosphate <=> UDP-glucose. UTP + D-Glucose 1-phosphate <=> Diphosphate + UDP-glucose (R00289, EC 2.7.7.9). Catalysed by UTP--glucose-1-phosphate uridylyltransferase: Kfla_5768.

## GDP-Man biosynthesis, Fru-6P => GDP-Man (module M01000, complete in this genome)
Step 1: D-Fructose 6-phosphate <=> D-Mannose 6-phosphate. D-Mannose 6-phosphate <=> D-Fructose 6-phosphate (R00772, EC 5.3.1.8). Catalysed by mannose-6-phosphate isomerase: Kfla_1601.
Step 2: D-Mannose 6-phosphate <=> D-Mannose 1-phosphate (R01818, EC 5.4.2.8). Catalysed by phosphomannomutase: Kfla_1392, Kfla_1598.
Step 3: D-Mannose 1-phosphate <=> GDP-mannose. GTP + D-Mannose 1-phosphate <=> Diphosphate + GDP-mannose (R00885, EC 2.7.7.13). Catalysed by mannose-1-phosphate guanylyltransferase: Kfla_1584.

## UDP-Gal biosynthesis, Gal => UDP-Gal (module M00554, complete in this genome)
Step 1: alpha-D-Galactose => alpha-D-Galactose 1-phosphate. ATP + alpha-D-Galactose <=> ADP + alpha-D-Galactose 1-phosphate (R01092, EC 2.7.1.6). Catalysed by galactokinase: Kfla_1301.
Step 2: alpha-D-Galactose 1-phosphate <=> UDP-alpha-D-galactose. UDP-glucose + alpha-D-Galactose 1-phosphate <=> D-Glucose 1-phosphate + UDP-alpha-D-galactose (R00955, EC 2.7.7.12). Catalysed by UDPglucose--hexose-1-phosphate uridylyltransferase: Kfla_1302.

## UDP-MurNAc biosynthesis, anhMurNAc => UDP-MurNAc (module M00996, partly present)
Step 1: 1,6-Anhydro-N-acetyl-beta-muramate => N-Acetylmuramic acid 6-phosphate. ATP + 1,6-Anhydro-N-acetyl-beta-muramate + H2O <=> ADP + N-Acetylmuramic acid 6-phosphate (R12755, EC 2.7.1.170). Catalysed by anhydro-N-acetylmuramic acid kinase: Kfla_6831.
Step 2: N-Acetylmuramic acid 6-phosphate => N-Acetylmuramate. N-Acetylmuramic acid 6-phosphate + H2O <=> N-Acetylmuramate + Orthophosphate (R11785, EC 3.1.3.105). Catalysed by N-acetyl-D-muramate 6-phosphate phosphatase: Kfla_3853.
Step 3: N-Acetylmuramate => N-Acetylmuramic acid alpha-1-phosphate. Reaction R11024. No gene is listed for this step.
Step 4: N-Acetylmuramic acid alpha-1-phosphate => UDP-N-acetylmuramate. Reaction R11025. No gene is listed for this step.

## Further reactions
- UDP-glucose => UDP-glucuronate. UDP-glucose + H2O + 2 NAD+ <=> UDP-glucuronate + 2 NADH + 2 H+ (R00286, EC 1.1.1.22). Catalysed by UDPglucose 6-dehydrogenase: Kfla_1451.
- UDP-glucose <=> UDP-alpha-D-galactose (R00291, EC 5.1.3.2). Catalysed by UDP-glucose 4-epimerase: Kfla_1572, Kfla_6386.
- Chitin => N-Acetyl-D-glucosamine. Chitin + H2O <=> N-Acetyl-D-glucosamine + Chitin (R01206, EC 3.2.1.14). Catalysed by chitinase: Kfla_0553, Kfla_1279, Kfla_3828, Kfla_4947.
- N-Acetyl-D-glucosamine 6-phosphate => D-Glucosamine 6-phosphate. N-Acetyl-D-glucosamine 6-phosphate + H2O <=> D-Glucosamine 6-phosphate + Acetate (R02059, EC 3.5.1.25). Catalysed by N-acetylglucosamine-6-phosphate deacetylase: Kfla_5878.
- Chitin => Chitobiose. Chitin + H2O <=> Chitobiose + Chitin (R02334, EC 3.2.1.14). Catalysed by chitinase: Kfla_0553, Kfla_1279, Kfla_3828, Kfla_4947.
- Chitobiose => N-Acetyl-D-glucosamine. Chitobiose + H2O <=> 2 N-Acetyl-D-glucosamine (R00022, EC 3.2.1.52). Catalysed by beta-N-acetylhexosaminidase: Kfla_0946, Kfla_2589, Kfla_6081, Kfla_6082; hexosaminidase: Kfla_3660, Kfla_4499, Kfla_6413.
- N-Acetylmuramic acid 6-phosphate <=> N-Acetyl-D-glucosamine 6-phosphate. (R)-Lactate + N-Acetyl-D-glucosamine 6-phosphate <=> N-Acetylmuramic acid 6-phosphate + H2O (R08555, EC 4.2.1.126). Catalysed by N-acetylmuramic acid 6-phosphate etherase: Kfla_6076.
- alpha-D-Glucose 6-phosphate <=> beta-D-Fructose 6-phosphate (R02740, EC 5.3.1.9). Catalysed by glucose-6-phosphate isomerase: Kfla_3270.
- alpha-D-Glucose 6-phosphate <=> D-Fructose 6-phosphate (R13199, EC 5.3.1.9). Catalysed by glucose-6-phosphate isomerase: Kfla_3270.
- D-Glucose 1-phosphate <=> ADP-glucose. ATP + D-Glucose 1-phosphate <=> Diphosphate + ADP-glucose (R00948, EC 2.7.7.27). Catalysed by glucose-1-phosphate adenylyltransferase: Kfla_5496.
- D-Glucose 1-phosphate => dTDP-glucose. dTTP + D-Glucose 1-phosphate <=> Diphosphate + dTDP-glucose (R02328, EC 2.7.7.24). Catalysed by glucose-1-phosphate thymidylyltransferase: Kfla_0405.
- 1,4-beta-D-Xylan => D-Xylose. D-Xylose + 1,4-beta-D-Xylan <=> 1,4-beta-D-Xylan + H2O (R01433, EC 3.2.1.37). Catalysed by xylan 1,4-beta-xylosidase: Kfla_4169, Kfla_4171, Kfla_5389.
- Arabinan => L-Arabinose. Arabinan + H2O <=> Arabinan + L-Arabinose (R01762, EC 3.2.1.55). Catalysed by alpha-L-arabinofuranosidase: Kfla_0045, Kfla_0772.
- D-Fructose => D-Fructose 6-phosphate. ATP + D-Fructose <=> ADP + D-Fructose 6-phosphate (R00760, EC 2.7.1.4). Catalysed by fructokinase: Kfla_5588.

## Modules complete in this genome
- UDP-Glc biosynthesis, Glc => UDP-Glc (M00549)
- UDP-Gal biosynthesis, Gal => UDP-Gal (M00554)
- UDP-GlcNAc biosynthesis, prokaryotes, Fru-6P => UDP-GlcNAc (M00909)
- UDP-MurNAc biosynthesis, Fru-6P => UDP-MurNAc (M00995)
- GDP-Man biosynthesis, Fru-6P => GDP-Man (M01000)
